EMBL GEMs Alteromonas australica H 17: Exchange and demand reactions
Organism: Alteromonas australica H 17
161 reactions.

Boundary reactions, extracellular space, both ways: D-Glucose; H2O; H+; Bicarbonate; 2-Phosphoglycolate; 3,4-Dihydroxybenzoate; L-Leucine; 3-Methylbutanoic acid; 4-Hydroxybenzaldehyde; L-Alanine; Chloride; 5-Dehydro-D-gluconate; L-Arabinose; Acetaldehyde; Acetate; Choline; Phosphate; Adenosine; Ammonium; Adenine; L-Malate; D-Alanyl-D-alanine; L-Asparagine; D-Alanine; L-Glutamine; Glycine; L-Serine; L-Threonine; Maltose; Amylose (n=300 repeat units, alpha-1,4-glc); N-Acetyl-D-glucosamine(anhydrous)N-Acetylmuramic acid; D Arabinose; Aerobactin minus Fe3; Aerobactin; Fe3+; L-Lysine; Ornithine; Arsenite; Arsenate; Potassium; L-Proline; Cellobiose; Methanol; Alpha Methyl D glucoside; Beta Methylglucoside; Butanol; Butyrate (n-C4:0); Benzaldehyde; Benzoate; Calcium; Citrate; Magnesium; Mn2+; Co2+; Zinc; Succinate; Formate; Cold adapted KDO(2)-lipid (A); Oxalate; CO2; Core oligosaccharide lipid A; Cytosine; Cu2+; Cu+; Cyanate; O2; L-Glutamate; Cytidine; Diacetyl; Deoxyadenosine; Decanoate (n-C10:0); Deoxycytidine; Dodecanoate (n-C12:0); Deoxyribose; D-Serine; Deoxyuridine; D-Galacturonate; Hexadecanoate (n-C16:0); Hexadecenoate (n-C16:1); Octadecanoate (n-C18:0); Octadecenoate (n-C18:1); Tetradecanoate (n-C14:0); Ethanolamine; Ethanol; H2; Fe2+; Enterochelin; Fe-enterobactin; D-Fructose; Sn-Glycero-3-phosphocholine; Sn-Glycero-3-phosphoethanolamine; Glycerophosphoglycerol; Sn-Glycero-3-phospho-1-inositol; Glycerophosphoserine; D-Galactose; D-Glucosamine; Reduced glutathione; D-Gluconate; D-Glucuronate; Glycine betaine; Glycogen (n=1500 repeat units) (glc alpha 1,4/6 glc); Glycerol; Oxidized glutathione; Hydrogen peroxide; Guanine; Hydrogen sulfide; 4-Hydroxyphenylacetate; Hypoxanthine; Taurine; Isobutyrate; L-Idonate; L-Isoleucine; Myo-Inositol; KDO(2)-lipid IV(A); Lactose; KDO(2)-lipid (A); L-Lactate; Laminaribiose; Laminarin (n=30 repeat units, beta -1,3 glc); Maltoheptaose; Molybdate; Undecaprenyl diphosphate; NMN; Nitrite; N Ribosylnicotinamide C11H15N2O5; Nitrate; Uridine; Octanoate (n-C8:0); Propionate (n-C3:0); Phenylpropanoate; L-Prolinylglycine; Putrescine; Pyruvate; Sulfate; Urate; L-Valine; Raffinose; Spermidine; D-Ribose; D-Sorbitol; Sulfur; Sucrose; Thymidine; Toluene; Trehalose; Thiosulfate; Tetradecenoate (n-C14:1); Undecaprenyl phosphate; Uracil; Xanthine.
Boundary reactions, extracellular space, both ways: Xylan (12 backbone units, 3 glcur side chain); Xylan (4 backbone units, 1 glcur side chain); Xylan (8 backbone units, 2 glcur side chain).
Boundary reactions, cytosol, leaves the system: 2-Octaprenyl-6-hydroxyphenol; P-Cresol; 4-Hydroxy-benzyl alcohol; 5'-deoxyribose; Bis-molybdopterin guanine dinucleotide; Heme O; Lipoate (protein bound); Siroheme.